Cofactor and Prosthetic Group Biosynthesis in Methanosarcina thermophila TM-1
Subsystem of KBase model GCF_000969885.1, a genome-scale metabolic model of Methanosarcina thermophila TM-1. It holds 4 reactions and 6 genes.
The model file names no subsystems; reactions are grouped by the subsystem or pathway that their identifiers have in BiGG, VMH, KEGG or MetaCyc, so a group may be only a fragment of its pathway.

1. thiazole phosphate synthesis
   ATP + L-Tyrosine + L-Cysteine + 1-deoxy-D-xylulose5-phosphate → H2O + CO2 + PPi + AMP + L-Alanine + 2 H+ + 4-Methyl-5--2-phosphoethyl-thiazole + 4-Hydroxy-benzylalcohol  (cytosol)
   Genes: MSTHT_RS06825 and MSTHT_RS10835 and MSTHT_RS04285 and nifS and MSTHT_RS01795 and nifS

2. Cobalt-precorrin-2 C(20)-methyltransferase, EC 2.1.1.151
   S-Adenosyl-L-methionine + 2 H+ + Cobalt-precorrin 2 ⇌ S-Adenosyl-homocysteine + Cobalt-precorrin 3  (cytosol)
   Genes: MSTHT_RS08335

3. S-adenosylmethione:2-demethylmenaquinone methyltransferase
   S-Adenosyl-L-methionine + 2-Demethylmenaquinone 8 → S-Adenosyl-homocysteine + H+ + Menaquinone 8  (cytosol)

4. 4-amino-2-methyl-5-phosphomethylpyrimidine synthetase
   H2O + NAD + AIR → NADH + 2 Formate + 4 H+ + 4-Amino-5-phosphomethyl-2-methylpyrimidine  (cytosol)

Genes: MSTHT_RS06825, MSTHT_RS10835, MSTHT_RS04285, nifS, MSTHT_RS01795, MSTHT_RS08335